RNA processing > organelle machinery > pre-mRNA splicing > plastidial RNA splicing > group-II intron splicing > basal splicing factor (WTF1)
Durio zibethinus, MapMan bin assignment (PLAZA 5.0)

Identifier: 16.11.4.1.1.4
Parent bin: RNA processing > organelle machinery > pre-mRNA splicing > plastidial RNA splicing > group-II intron splicing

Genes assigned to this bin (1):
- Duzib138G1213
